Protein modification > phosphorylation > CAMK protein kinase superfamily > protein kinase (PEPRK)
Avicennia marina, MapMan bin assignment (PLAZA 5.0)

Identifier: 18.4.5.6
Parent bin: Protein modification > phosphorylation > CAMK protein kinase superfamily

Genes assigned to this bin (4):
MSTRG.8772, MSTRG.27809, MSTRG.16607, MSTRG.12025
